Chondroitin sulfate biosynthesis in Scapholeberis mucronata

Class: Glycan metabolism. Proteins placed by automatic annotation (unreviewed entries).

Member: protein xylosyltransferase (EC 2.4.2.26). Genes: EOG090X01AN (A0A4Y7NJN9)
  L-seryl-[protein] + UDP-alpha-D-xylose = 3-O-(beta-D-xylosyl)-L-seryl-[protein] + UDP + H(+) [RHEA:50192]
